L-serine biosynthesis in Kocuria palustris PEL

Class: Amino-acid biosynthesis. Proteins placed by automatic annotation (unreviewed entries).

Sub-pathway: L-serine from 3-phospho-D-glycerate
Step 1 of 3: phosphoglycerate dehydrogenase (EC 1.1.1.95); 2-oxoglutarate reductase (EC 1.1.1.399). Genes: C884_01647 (M2XEQ5)
  (2R)-3-phosphoglycerate + NAD(+) = 3-phosphooxypyruvate + NADH + H(+) [RHEA:12641]
  (R)-2-hydroxyglutarate + NAD(+) = 2-oxoglutarate + NADH + H(+) [RHEA:49612]
Step 2 of 3: phosphoserine transaminase (EC 2.6.1.52). Genes: C884_01345 (M2WB53)
  O-phospho-L-serine + 2-oxoglutarate = 3-phosphooxypyruvate + L-glutamate [RHEA:14329]
  4-(phosphooxy)-L-threonine + 2-oxoglutarate = (R)-3-hydroxy-2-oxo-4-phosphooxybutanoate + L-glutamate [RHEA:16573]
Step 3 of 3: phosphoserine phosphatase (EC 3.1.3.3). Genes: C884_00007 (M2WGV8)
  O-phospho-L-serine + H2O = L-serine + phosphate [RHEA:21208]
  O-phospho-D-serine + H2O = D-serine + phosphate [RHEA:24873]
